Transport in Chryseobacterium taklimakanense
Subsystem of 536441.7 (emmamglass/ProbioticsAndWomensHealth), a genome-scale metabolic model of Chryseobacterium taklimakanense. It holds 42 reactions.
The model file names no subsystems; reactions are grouped by the subsystem or pathway that their identifiers have in BiGG, VMH, KEGG or MetaCyc, so a group may be only a fragment of its pathway.

- H2O [extracellular] + L-Valine [extracellular] + ATP [cytosol] → ADP [cytosol] + Phosphate [cytosol] + H+ [cytosol] + L-Valine [cytosol]. Nonpolar-Amino-Acid-Transporting Atpase (EC 3.6.3.22), no gene assigned.
- L-Valine [extracellular] ⇌ L-Valine [cytosol]. Trans-Rxnbwi-115362.Ce.Maizeexp.Val_Val, no gene assigned.
- L-Tryptophan [extracellular] + H2O [extracellular] + ATP [cytosol] → ADP [cytosol] + Phosphate [cytosol] + L-Tryptophan [cytosol] + H+ [cytosol]. Nonpolar-Amino-Acid-Transporting Atpase (EC 3.6.3.22), no gene assigned.
- Deoxyadenosine [extracellular] ⇌ Deoxyadenosine [cytosol]. deoxyadenosine transport via diffusion (extracellular to periplasm), no gene assigned.
- Riboflavin [extracellular] ⇌ Riboflavin [cytosol]. Riboflavin permease, no gene assigned.
- H2O [extracellular] + ATP [cytosol] + Ca2+ [extracellular] ⇌ Ca2+ [cytosol] + ADP [cytosol] + Phosphate [cytosol] + H+ [cytosol]. calcium efflux  via ABC system (EC 3.6.3.-, 3.6.3.8, 7.2.2.h), no gene assigned.
- Oxaloacetate [extracellular] + H+ [extracellular] + 2 Na+ [extracellular] ⇌ 2 Na+ [cytosol] + CO2 [cytosol] + Pyruvate [cytosol]. Oxaloacetate Decarboxylase (na pump), no gene assigned.
- 2 L-Leucine [extracellular] + 2 H+ [extracellular] ⇌ 2 H+ [cytosol] + 2 L-Leucine [cytosol]. Cotransport of L-leucine and H+, no gene assigned.
- PAN [extracellular] ⇌ PAN [cytosol]. Pantothenate transport via diffusion (extracellular to periplasm), no gene assigned.
- BIOT [extracellular] + H2O [extracellular] + ATP [cytosol] → ADP [cytosol] + Phosphate [cytosol] + H+ [cytosol] + BIOT [cytosol]. Biotin ABC transporter, no gene assigned.
- Thyminose [extracellular] ⇌ Thyminose [cytosol]. Trans-Rxnavi-26433.Ce.Brachyexp.2-Deoxyribose_2-Deoxyribose, no gene assigned.
- Pyridoxol [extracellular] + H2O [cytosol] + ATP [cytosol] → ADP [cytosol] + Phosphate [cytosol] + H+ [cytosol] + Pyridoxol [cytosol]. Pyridoxine active transporter, no gene assigned.
- 2 L-Methionine [extracellular] + 2 H+ [extracellular] ⇌ 2 L-Methionine [cytosol] + 2 H+ [cytosol]. Cotransport of L-methionine and H+, no gene assigned.
- Folate [extracellular] ⇌ Folate [cytosol]. Folate Transport (Plasma Membrane), no gene assigned.
- L-Tyrosine [extracellular] + H2O [extracellular] + ATP [cytosol] → ADP [cytosol] + Phosphate [cytosol] + H+ [cytosol] + L-Tyrosine [cytosol]. ATP phosphohydrolase (polar-amino-acid-importing) (EC 3.6.3.21), no gene assigned.
- 2 Cl- [extracellular] + H+ [extracellular] ⇌ H+ [cytosol] + 2 Cl- [cytosol]. Chloride/Proton Antiport, no gene assigned.
- Co2+ [extracellular] + H2O [extracellular] + ATP [cytosol] ⇌ ADP [cytosol] + Phosphate [cytosol] + H+ [cytosol] + Co2+ [cytosol]. Rxnbwi-115367.Ce, no gene assigned.
- 2 NADPH [cytosol] + O2 [cytosol] + 14 H+ [cytosol] → 2 H2O [extracellular] + 2 NADP [cytosol] + 12 H+ [extracellular]. Light_rxn_1, no gene assigned.
- D-mannose-6-phosphate [extracellular] + H+ [extracellular] ⇌ H+ [cytosol] + D-mannose-6-phosphate [cytosol]. MAN6P transport in/out via proton symport, no gene assigned.
- 2 Phosphate [extracellular] + D-mannose-6-phosphate [extracellular] ⇌ 2 Phosphate [cytosol] + D-mannose-6-phosphate [cytosol]. Mannose-6-phosphate transport via phosphate antiport, no gene assigned.
- 2 H+ [extracellular] + 2 L-Histidine [extracellular] ⇌ 2 H+ [cytosol] + 2 L-Histidine [cytosol]. Cotransport of L-histidine and H+, no gene assigned.
- Thiamin [extracellular] + H2O [extracellular] + ATP [cytosol] → ADP [cytosol] + Phosphate [cytosol] + H+ [cytosol] + Thiamin [cytosol]. thiamine transport via ABC system (periplasm) (EC 7.6.2.p), no gene assigned.
- 2 L-Phenylalanine [extracellular] + 2 H+ [extracellular] ⇌ 2 L-Phenylalanine [cytosol] + 2 H+ [cytosol]. Cotransport of L-phenylalanine and H+, no gene assigned.
- Mg [extracellular] ⇌ Mg [cytosol]. magnesium transport in/out via permease (no H+) (EC 1.A.35.-.-), no gene assigned.
- Oxaloacetate [extracellular] + H+ [extracellular] + Citrate [extracellular] ⇌ Oxaloacetate [cytosol] + H+ [cytosol] + Citrate [cytosol]. JM_Cre_733, no gene assigned.
- Deoxycytidine [extracellular] ⇌ Deoxycytidine [cytosol]. deoxycytidine transport via diffusion (extracellular to periplasm), no gene assigned.
- Citrulline [extracellular] ⇌ Citrulline [cytosol]. TRANS-RXN-227.cm, no gene assigned.
- Guanosine [extracellular] ⇌ Guanosine [cytosol]. guanosine transport via diffusion (extracellular to periplasm), no gene assigned.
- Mn2+ [extracellular] + H2O [extracellular] + ATP [cytosol] ⇌ Mn2+ [cytosol] + ADP [cytosol] + Phosphate [cytosol] + H+ [cytosol]. Abc-Type Manganese Permease Complex (EC 3.6.3.35, 3.A.1.15.-, 7.2.2.c), no gene assigned.
- L-Proline [extracellular] + H2O [extracellular] + ATP [cytosol] → ADP [cytosol] + Phosphate [cytosol] + H+ [cytosol] + L-Proline [cytosol]. Nonpolar-Amino-Acid-Transporting Atpase (EC 3.6.3.22), no gene assigned.
- L-Glutamate [extracellular] + L-Proline [extracellular] ⇌ L-Glutamate [cytosol] + L-Proline [cytosol]. -, no gene assigned.
- L-Glutamate [extracellular] + L-Aspartate [extracellular] ⇌ L-Glutamate [cytosol] + L-Aspartate [cytosol]. aspartate-glutamate peroxisomal shuttle, no gene assigned.
- 2 H+ [extracellular] + 2 L-Cysteine [extracellular] ⇌ 2 H+ [cytosol] + 2 L-Cysteine [cytosol]. Cotransport of L-cysteine and H+, no gene assigned.
- 2 L-Alanine [extracellular] + 2 H+ [extracellular] ⇌ 2 L-Alanine [cytosol] + 2 H+ [cytosol]. Cotransport of L-alanine and H+, no gene assigned.
- D-Glucose [extracellular] + Phosphoenolpyruvate [cytosol] → Pyruvate [cytosol] + D-glucose-6-phosphate [cytosol]. D-Glucose Transport Via Pep:Pyr Pts, no gene assigned.
- L-Asparagine [extracellular] ⇌ L-Asparagine [cytosol]. Trans-Rxnbwi-115362.Ce.Maizeexp.Asn_Asn, no gene assigned.
- H+ [extracellular] + L-Threonine [extracellular] ⇌ H+ [cytosol] + L-Threonine [cytosol]. Trans-Rxnbwi-115637.Ce.Maizeexp.Thr_Thr, no gene assigned.
- L-Isoleucine [extracellular] + Na+ [extracellular] ⇌ L-Isoleucine [cytosol] + Na+ [cytosol]. L-Isoleucine Transport In Via Sodium Symport, no gene assigned.
- 2 Glycine [extracellular] + 2 H+ [extracellular] ⇌ 2 Glycine [cytosol] + 2 H+ [cytosol]. Cotransport of L-glycine and H+, no gene assigned.
- L-Lysine [extracellular] + H+ [extracellular] ⇌ L-Lysine [cytosol] + H+ [cytosol]. L-Lysine Transport Out Via Proton Antiport Reversible, no gene assigned.
- L-Arginine [extracellular] + L-Glutamine [extracellular] ⇌ L-Arginine [cytosol] + L-Glutamine [cytosol]. sodium independent glutamine/arginine exchange, no gene assigned.
- 2 L-Serine [extracellular] + 2 H+ [extracellular] ⇌ 2 L-Serine [cytosol] + 2 H+ [cytosol]. Cotransport of L-serine and H+, no gene assigned.